A KEGG organism pathway
Organism: Prosthecochloris aestuarii (Prokaryotes > Bacteria > Chlorobiota > Prosthecochloris)
Derived from the reference map by orthology, which does not show that the pathway is active here.

[Interactions and regulation (reference wiring, genes placed by orthology)]
  Orthophosphate is linked to the complex of Paes_0946 [pstB] + Paes_0945 [pstA] + Paes_0944 [pstC] + Paes_0943 [pstS] (relation type not given).
  Molybdate is linked to the complex of Paes_0417 [modC] + Paes_0416 [modB]/Paes_1637 [modB] + Paes_0414 [modA]/Paes_1636 [modA] (relation type not given).
  Lipoprotein is linked to the complex of Paes_0425 [lolD]/Paes_1577 [lolD] + Paes_0385 [lolC_E_F] group (Paes_0385 [lolC_E_F], Paes_0551 [lolC_E_F], Paes_1079 [lolC_E_F], Paes_1080 [lolC_E_F]) + Paes_0385 [lolC_E_F] group (relation type not given).
  Lipopolysaccharide is linked to the complex of Paes_1937 [lptB] + Paes_1831 [lptG] + Paes_0824 [lptF] (relation type not given).
  Phospholipid is linked to the complex of Paes_1695 [mlaF] + Paes_1694 [mlaE] + Paes_1696 [mlaD] (relation type not given).
  Adenosine/Inosine/Uridine is linked to the complex of Paes_1031 [bmpA] + Paes_0480 [nupC] + Paes_1182 [nupA] + Paes_1183 [nupB] (relation type not given).
  Zinc cation is linked to the complex of Paes_0186 [znuC] + Paes_0187 [znuB] + Paes_0185 [znuA] (relation type not given).
  Cobalt ion is linked to the complex of Paes_1348 [cbiQ] + Paes_1346 [cbiM] + Paes_1349 [cbiO] (relation type not given).
  Nickel is linked to the complex of Paes_1348 [cbiQ] + Paes_1346 [cbiM] + Paes_1349 [cbiO] + Paes_1345 [cbiK] (relation type not given).

[Genes]
  Paes_0414: molybdenum ABC transporter, periplasmic molybdate-binding protein [K02020]
  Paes_1636: molybdenum ABC transporter, periplasmic molybdate-binding protein [K02020]
  Paes_0416: molybdate ABC transporter, inner membrane subunit [K02018]
  Paes_1637: binding-protein-dependent transport systems inner membrane component [K02018]
  Paes_0417: ABC transporter related [K02017; EC 7.3.2.5]
  Paes_1696: Mammalian cell entry related domain protein [K02067]
  Paes_1694: protein of unknown function DUF140 [K02066]
  Paes_1695: ABC transporter related [K02065]
  Paes_1031: basic membrane lipoprotein [K07335]
  Paes_1183: inner-membrane translocator [K23535]
  Paes_0480: inner-membrane translocator [K23536]
  Paes_1182: ABC transporter related [K23537]
  Paes_0943: phosphate binding protein [K02040]
  Paes_0944: phosphate ABC transporter, inner membrane subunit PstC [K02037]
  Paes_0945: phosphate ABC transporter, inner membrane subunit PstA [K02038]
  Paes_0946: phosphate ABC transporter, ATPase subunit [K02036; EC 7.3.2.1]
  Paes_0185: periplasmic solute binding protein [K09815]
  Paes_0187: ABC-3 protein [K09816]
  Paes_0186: ABC transporter related [K09817; EC 7.2.2.20]
  Paes_1346: cobalamin (vitamin B12) biosynthesis CbiM protein [K02007]
  Paes_1348: cobalt ABC transporter, inner membrane subunit CbiQ [K02008]
  Paes_1349: ABC transporter related [K02006]
  Paes_1345: conserved hypothetical protein [K10094]
  Paes_1347: hypothetical protein [K16915]
  Paes_0385: protein of unknown function DUF214 [K09808]
  Paes_0551: protein of unknown function DUF214 [K09808]
  Paes_1079: protein of unknown function DUF214 [K09808]
  Paes_1080: protein of unknown function DUF214 [K09808]
  Paes_0425: ABC transporter related [K09810; EC 7.6.2.-]
  Paes_1577: ABC transporter related [K09810; EC 7.6.2.-]
  Paes_0824: permease YjgP/YjgQ family protein [K07091]
  Paes_1831: permease YjgP/YjgQ family protein [K11720]
  Paes_1937: ABC transporter related [K06861; EC 7.5.2.5]
  Paes_1705: protein of unknown function DUF214 [K09811]
  Paes_0717: ABC transporter related [K09812]
  Paes_0347: ABC transporter related [K11085; EC 7.5.2.6]
  Paes_1597: ABC transporter related [K18889]
  Paes_0387: ABC transporter related [K18890]
  Paes_0785: type I secretion system ATPase [K12541]
  Paes_2205: type I secretion system ATPase [K12536]
  Paes_2206: type I secretion system ATPase [K12536]
  Paes_1666: ABC transporter, CydDC cysteine exporter (CydDC-E) family, permease/ATP-binding protein CydC [K16012]
  Paes_1665: ABC transporter, CydDC cysteine exporter (CydDC-E) family, permease/ATP-binding protein CydD [K16013]
  Paes_1143: ABC transporter related [K05685; EC 7.6.2.-]

Name of this pathway: ABC transporters - Prosthecochloris aestuarii
KEGG pathway paa02010
Class: Environmental Information Processing > Membrane transport
